# Glycosaminoglycan degradation - Nicrophorus vespilloides (burying beetle)
KEGG pathway nvl00531
Organism: Nicrophorus vespilloides (burying beetle) (Eukaryotes > Animals > Insects > Coleoptera)
Genes are placed on KEGG's reference pathway by orthology. The organism may not use every step.
Class: Metabolism > Glycan biosynthesis and metabolism

Heparan sulfate degradation (module M00078, complete in this genome):
1. Heparan sulfate <=> (GlcA)2 (GlcN)1 (GlcNAc)1 (LIdoA)1 (S)4. Heparan sulfate + H2O <=> Heparan sulfate + G13034 (R07811, EC 3.2.1.166). Catalysed by heparanase: 108564172.
2. (GlcA)2 (GlcN)1 (GlcNAc)1 (LIdoA)1 (S)4 => (GlcA)2 (GlcN)1 (GlcNAc)1 (LIdoA)1 (S)3. G13034 + H2O <=> G13035 + Sulfate (R07812, EC 3.1.6.13). Catalysed by iduronate 2-sulfatase: 108560267.
3. (GlcA)2 (GlcN)1 (GlcNAc)1 (LIdoA)1 (S)3 => (GlcA)2 (GlcN)1 (GlcNAc)1 (S)3. G13035 + H2O <=> G13036 + L-Iduronic acid (R07813, EC 3.2.1.76). Catalysed by L-iduronidase: 108557457.
4. (GlcA)2 (GlcN)1 (GlcNAc)1 (S)3 => (GlcA)2 (GlcN)1 (GlcNAc)1 (S)2. G13036 + H2O <=> G13037 + Sulfate (R07814, EC 3.10.1.1). Catalysed by N-sulfoglucosamine sulfohydrolase: 108561271.
5. (GlcA)2 (GlcN)1 (GlcNAc)1 (S)2 => (GlcA)2 (GlcNAc)2 (S)2. Acetyl-CoA + G13037 <=> CoA + G13038 (R07815, EC 2.3.1.78). Catalysed by heparan-alpha-glucosaminide N-acetyltransferase: 108563069, 108567540.
6. (GlcA)2 (GlcNAc)2 (S)2 => (GlcA)2 (GlcNAc)1 (S)2. G13038 + H2O <=> G13039 + N-Acetyl-D-glucosamine (R07816, EC 3.2.1.50). Catalysed by alpha-N-acetylglucosaminidase: 108567323.
7. (GlcA)2 (GlcNAc)1 (S)2 => (GlcA)2 (GlcNAc)1 (S)1. Reaction R07817. No gene is listed for this step.
8. (GlcA)2 (GlcNAc)1 (S)1 => (GlcA)1 (GlcNAc)1 (S)1. G13040 + H2O <=> G09660 + D-Glucuronate (R07818, EC 3.2.1.31). Catalysed by beta-glucuronidase: 108560193, 108560195.
9. (GlcA)1 (GlcNAc)1 (S)1 => (GlcA)1 (GlcNAc)1. G09660 + H2O <=> G02632 + Sulfate (R07819, EC 3.1.6.14). Catalysed by N-acetylglucosamine-6-sulfatase: 108566233.

Dermatan sulfate degradation (module M00076, complete in this genome):
1. Dermatan sulfate => (GalNAc)2 (GlcA)1 (LIdoA)1 (S)3. Reaction R07820. No gene is listed for this step.
2. (GalNAc)2 (GlcA)1 (LIdoA)1 (S)3 => (GalNAc)2 (GlcA)1 (LIdoA)1 (S)2. G13041 + H2O <=> G13042 + Sulfate (R07821, EC 3.1.6.13). Catalysed by iduronate 2-sulfatase: 108560267.
3. (GalNAc)2 (GlcA)1 (LIdoA)1 (S)2 => (GalNAc)2 (GlcA)1 (S)2. G13042 + H2O <=> G12336 + L-Iduronic acid (R07822, EC 3.2.1.76). Catalysed by L-iduronidase: 108557457.
4. (GalNAc)2 (GlcA)1 (S)2 => (GalNAc)2 (GlcA)1 (S)1. G12336 + H2O <=> G13043 + Sulfate (R07823, EC 3.1.6.12). Catalysed by arylsulfatase B: 108556673, 108557734, 108557751, 108558186, 108561317, 108561318.
5. (GalNAc)2 (GlcA)1 (S)1 => DWA-2. G13043 + H2O <=> DWA-2 + N-Acetylgalactosamine (R07824, EC 3.2.1.35). Catalysed by hyaluronoglucosaminidase: 108567699.

Keratan sulfate degradation (module M00079, partly present):
1. Keratan sulfate => (Gal)2 (GlcNAc)2 (S)3. Reaction R07805. No gene is listed for this step.
2. (Gal)2 (GlcNAc)2 (S)3 => (Gal)2 (GlcNAc)2 (S)2. Reaction R07806. No gene is listed for this step.
3. (Gal)2 (GlcNAc)2 (S)2 => (Gal)1 (GlcNAc)2 (S)2. Reaction R07807. No gene is listed for this step.
4. (Gal)1 (GlcNAc)2 (S)2 => (Gal)1 (GlcNAc)2 (S)1. G13073 + H2O <=> G13074 + Sulfate (R07808, EC 3.1.6.14). Catalysed by N-acetylglucosamine-6-sulfatase: 108566233.
5. (Gal)1 (GlcNAc)2 (S)1 => (Gal)1 (GlcNAc)1 (S)1. G13074 + H2O <=> G01391 + N-Acetyl-D-glucosamine (R07809, EC 3.2.1.52). Catalysed by hexosaminidase: 108559040, Hexo1 (108559261), Hexo2 (108565424).
Alternative to steps 4-5: (Gal)1 (GlcNAc)2 (S)2 => (Gal)1 (GlcNAc)1 (S)1. G13073 + H2O <=> G01391 + N-Acetyl-D-glucosamine 6-sulfate (R07810, EC 3.2.1.52). Catalysed by hexosaminidase: 108559040, Hexo1, Hexo2.

Further reactions:
(GalNAc)2 (GlcA)1 (S)2 => DWA-2. G12336 + H2O <=> DWA-2 + N-Acetylgalactosamine 4-sulfate (R07825, EC 3.2.1.35). Catalysed by hyaluronoglucosaminidase: 108567699.
Hyaluronic acid => (GlcA)2 (GlcNAc)2. Hyaluronic acid + H2O <=> Hyaluronic acid + G00526 (R10905, EC 3.2.1.35). Catalysed by hyaluronoglucosaminidase: 108567699.
(GlcA)2 (GlcNAc)2 => (GlcA)1 (GlcNAc)2. G00526 + H2O <=> G00711 + D-Glucuronate (R10830, EC 3.2.1.31). Catalysed by beta-glucuronidase: 108560193, 108560195.

Modules complete in this genome:
Dermatan sulfate degradation (M00076)
Heparan sulfate degradation (M00078)
